A KEGG organism pathway
Organism: Brevundimonas naejangsanensis (Prokaryotes > Bacteria > Alphaproteobacteria > Brevundimonas)
Projected from a reference pathway through KEGG orthologs, so not all of it need apply to this organism.

Reaction sequence 1:
1. Acetyl-CoA + Oxaloacetate <=> Citrate. Citrate + CoA <=> Acetyl-CoA + H2O + Oxaloacetate (R00351, EC 2.3.3.1). Catalysed by citrate synthase: DA69_03720.
2. Citrate <=> cis-Aconitate. Citrate <=> cis-Aconitate + H2O (R01325, EC 4.2.1.3). Catalysed by aconitate hydratase: DA69_12055.
3. cis-Aconitate <=> Isocitrate. Isocitrate <=> cis-Aconitate + H2O (R01900, EC 4.2.1.3). Catalysed by aconitate hydratase: DA69_12055.
4. Isocitrate => Glyoxylate. Isocitrate <=> Succinate + Glyoxylate (R00479, EC 4.1.3.1). Catalysed by isocitrate/methylisocitrate lyase: DA69_08545.
5. Acetyl-CoA + Glyoxylate <=> (S)-Malate. (S)-Malate + CoA <=> Acetyl-CoA + H2O + Glyoxylate (R00472, EC 2.3.3.9). Catalysed by malate synthase: DA69_08210.
6. (S)-Malate <=> Oxaloacetate. (S)-Malate + NAD+ <=> Oxaloacetate + NADH + H+ (R00342, EC 1.1.1.37). Catalysed by malate dehydrogenase: DA69_11885.

Reaction sequence 2:
1. Propanoyl-CoA => (S)-Methylmalonyl-CoA. ATP + Propanoyl-CoA + HCO3- <=> ADP + Orthophosphate + (S)-Methylmalonyl-CoA (R01859, EC 6.4.1.3). Catalysed by propionyl-CoA carboxylase alpha subunit: DA69_07305; propionyl-CoA carboxylase beta subunit: DA69_07310.
2. (S)-Methylmalonyl-CoA => (R)-Methylmalonyl-CoA. (R)-Methylmalonyl-CoA <=> (S)-Methylmalonyl-CoA (R02765, EC 5.1.99.1). Catalysed by methylmalonyl-CoA/ethylmalonyl-CoA epimerase: DA69_07290.
3. (R)-Methylmalonyl-CoA <=> Succinyl-CoA (R00833, EC 5.4.99.2). Catalysed by methylmalonyl-CoA mutase: DA69_07295, DA69_07300.

Reaction sequence 3 (genes listed for only part of it):
1. Acetyl-CoA => Acetoacetyl-CoA. 2 Acetyl-CoA <=> CoA + Acetoacetyl-CoA (R00238, EC 2.3.1.9). Catalysed by acetyl-CoA C-acetyltransferase: DA69_13965, DA69_08300, DA69_13500, DA69_05990.
2. Acetoacetyl-CoA => (R)-3-Hydroxybutanoyl-CoA. (R)-3-Hydroxybutanoyl-CoA + NADP+ <=> Acetoacetyl-CoA + NADPH + H+ (R01977, EC 1.1.1.36). Catalysed by acetoacetyl-CoA reductase: DA69_00290.
3. (R)-3-Hydroxybutanoyl-CoA => Crotonoyl-CoA. (R)-3-Hydroxybutanoyl-CoA <=> Crotonoyl-CoA + H2O (R03027, EC 4.2.1.55). Catalysed by 3-hydroxybutyryl-CoA dehydratase: DA69_08855.
4. Crotonoyl-CoA => (2S)-Ethylmalonyl-CoA. Reaction R09291. No gene is listed for this step.
5. (2S)-Ethylmalonyl-CoA <=> (2R)-Ethylmalonyl-CoA (R09979, EC 5.1.99.1). Catalysed by methylmalonyl-CoA/ethylmalonyl-CoA epimerase: DA69_07290.
6. (2R)-Ethylmalonyl-CoA => (2S)-Methylsuccinyl-CoA. Reaction R09292. No gene is listed for this step.
7. (2S)-Methylsuccinyl-CoA => 2-Methylfumaryl-CoA. Reaction R09293. No gene is listed for this step.
8. 2-Methylfumaryl-CoA => L-erythro-3-Methylmalyl-CoA. Reaction R05076. No gene is listed for this step.
9. L-erythro-3-Methylmalyl-CoA => Propanoyl-CoA + Glyoxylate. Reaction R00934. No gene is listed for this step.
10. Glyoxylate <=> L-Malyl-CoA. Reaction R00473. No gene is listed for this step.
11. L-Malyl-CoA => (S)-Malate. Reaction R10612. No gene is listed for this step.
12. From the product of step 9: Propanoyl-CoA => (S)-Methylmalonyl-CoA. Reaction R01859 (DA69_07305, DA69_07310), as in step 1 of reaction sequence 2.
13. (S)-Methylmalonyl-CoA => (R)-Methylmalonyl-CoA. Reaction R02765 (DA69_07290), as in step 2 of reaction sequence 2.
14. (R)-Methylmalonyl-CoA => Succinyl-CoA. Reaction R00833 (DA69_07295, DA69_07300), as in step 3 of reaction sequence 2.

Further reactions:
  2-Phosphoglycolate => Glycolate. 2-Phosphoglycolate + H2O <=> Glycolate + Orthophosphate (R01334, EC 3.1.3.18). Catalysed by phosphoglycolate phosphatase: DA69_05430, DA69_02515.
  Hydrogen peroxide => Oxygen. 2 Hydrogen peroxide <=> Oxygen + 2 H2O (R00009, EC 1.11.1.6). Catalysed by catalase: DA69_01695.
  Glycine => L-Serine. 5,10-Methylenetetrahydrofolate + Glycine + H2O <=> Tetrahydrofolate + L-Serine (R00945, EC 2.1.2.1). Catalysed by glycine hydroxymethyltransferase: glyA (DA69_05470), glyA (DA69_03360).
  Hydroxypyruvate => D-Glycerate. D-Glycerate + NAD+ <=> Hydroxypyruvate + NADH + H+ (R01388, EC 1.1.1.26). Catalysed by glyoxylate reductase: DA69_12975.
  D-Glycerate => 3-Phospho-D-glycerate. ATP + D-Glycerate <=> ADP + 3-Phospho-D-glycerate (R01514, EC 2.7.1.31). Catalysed by D-glycerate 3-kinase: DA69_11920.
  Glycine => Ammonia. Glycine + Tetrahydrofolate + NAD+ <=> 5,10-Methylenetetrahydrofolate + Ammonia + CO2 + NADH + H+ (R01221, EC 1.4.1.27). Catalysed by glycine cleavage system P protein (glycine dehydrogenase) subunit 1: DA69_08920; glycine cleavage system P protein (glycine dehydrogenase) subunit 2: DA69_08925; dihydrolipoyl dehydrogenase: DA69_11100, DA69_13680, DA69_05775; glycine cleavage system T protein (aminomethyltransferase): DA69_08910; glycine cleavage system H protein: DA69_08915.
  Glycolate <=> Glyoxylate. Glycolate + NAD+ <=> Glyoxylate + NADH + H+ (R00717, EC 1.1.1.26). Catalysed by glyoxylate reductase: DA69_12975.
  L-Glutamate => L-Glutamine. ATP + L-Glutamate + Ammonia <=> ADP + Orthophosphate + L-Glutamine (R00253, EC 6.3.1.2). Catalysed by glutamine synthetase: DA69_04975.
  Acetate => Acetyl-CoA. ATP + Acetate + CoA <=> AMP + Diphosphate + Acetyl-CoA (R00235, EC 6.2.1.1). Catalysed by acetyl-CoA synthetase: DA69_00585.
  4-Hydroxy-2-oxoglutarate <=> Pyruvate + Glyoxylate (R00470, EC 4.1.3.42). Catalysed by 2-dehydro-3-deoxyphosphogluconate aldolase / (4S)-4-hydroxy-2-oxoglutarate aldolase: DA69_10455.
  N-Formylderivatives => Formate. L-Formylkynurenine + H2O <=> Formate + L-Kynurenine (R01959, EC 3.5.1.9). Catalysed by arylformamidase: DA69_10460.

Compounds on the reference map, across all species:
Oxygen; CO2; Ammonia; Pyruvate; Acetyl-CoA; L-Glutamate; 2-Oxoglutarate; Hydrogen peroxide; Acetate; Oxaloacetate; Glycine; Succinate; Glyoxylate; Formate; L-Glutamine; L-Serine; Succinyl-CoA; Propanoyl-CoA; Glycerone phosphate; Butanoyl-CoA; (S)-Malate; Citrate; Glycolate; Hydroxypyruvate; 3-Phospho-D-glycerate; Oxalate; D-Glycerate; Glycolaldehyde; Isocitrate; Oxalyl-CoA; Acetoacetyl-CoA; cis-Aconitate; meso-Tartaric acid; 2-Phospho-D-glycerate; (S)-Methylmalonyl-CoA; Formyl-CoA; Crotonoyl-CoA; Pentanoyl-CoA; (R,R)-Tartaric acid; Dihydroxyfumarate; 2-Phosphoglycolate; 4-Hydroxy-2-oxoglutarate; 2-Hydroxy-3-oxopropanoate; D-Ribulose 1,5-bisphosphate; (R)-Methylmalonyl-CoA; Ethylene glycol; Mesaconate; 3-Ethylmalate; 3-Oxalomalate; 3-Propylmalate; Formyl phosphate; 2-Hydroxy-3-oxoadipate; 2-Hydroxy-3-oxosuccinate; trans-2,3-Epoxysuccinate; (R)-3-Hydroxybutanoyl-CoA; L-threo-3-Methylaspartate; L-Malyl-CoA; L-erythro-3-Methylmalyl-CoA; 2-Methylfumaryl-CoA; N-Formylderivatives; (2S)-Ethylmalonyl-CoA; (2S)-Methylsuccinyl-CoA; (2R)-Ethylmalonyl-CoA; D-Ribulose 1-phosphate

Name of this pathway: Glyoxylate and dicarboxylate metabolism - Brevundimonas naejangsanensis
KEGG pathway bne00630
Class: Metabolism > Carbohydrate metabolism

Modules complete in this genome:
  Glyoxylate cycle (M00012)
  Propanoyl-CoA metabolism, propanoyl-CoA => succinyl-CoA (M00741)
  Glycine cleavage system (M00621)

Related pathways:
  Glycolysis / Gluconeogenesis; Citrate cycle (TCA cycle); Pentose phosphate pathway; Ascorbate and aldarate metabolism; Fatty acid degradation; Purine metabolism; Alanine, aspartate and glutamate metabolism; Glycine, serine and threonine metabolism; Pyruvate metabolism; Carbon fixation by Calvin cycle; Vitamin B6 metabolism; Nitrogen metabolism
